MapMan bin: Solute transport > channels > VIC superfamily
Species: Chondrus crispus
Database: MapMan bin assignment (Mercator4 X4, Ensembl Plants 39)
Identifier: 24.3.2
Parent bin: Solute transport > channels
Child terms with annotated genes: Solute transport > channels > VIC superfamily > voltage-gated calcium cation channel (TPC-type) (1); Solute transport > channels > VIC superfamily > voltage-gated potassium cation channel (AKT/SKOR/GORK-type) (1); Solute transport > channels > VIC superfamily > voltage-gated potassium cation channel (TPK/KCO-type) (1); Solute transport > channels > VIC superfamily > DMI1 cation channel (1)

Solute transport > channels > VIC superfamily > voltage-gated calcium cation channel (TPC-type) (1):
CHC_T00004683001

Solute transport > channels > VIC superfamily > voltage-gated potassium cation channel (AKT/SKOR/GORK-type) (1):
CHC_T00001252001

Solute transport > channels > VIC superfamily > voltage-gated potassium cation channel (TPK/KCO-type) (1):
CHC_T00000252001

Solute transport > channels > VIC superfamily > DMI1 cation channel (1):
CHC_T00004271001
